# Coenzyme metabolism > chlorophyll metabolism > chlorophyll biosynthesis > chlorophyll synthase (CHLG)

Organism: Coffea canephora
Source: MapMan bin assignment (PLAZA 5.0)

Genes assigned to this bin (1):
- Cc06_g01120

Identifier: 7.13.1.5
Parent bin: Coenzyme metabolism > chlorophyll metabolism > chlorophyll biosynthesis
